Lysine degradation - Shewanella benthica
KEGG pathway sbk00310
Organism: Shewanella benthica (Prokaryotes > Bacteria > other Gammaproteobacteria > Shewanella)
Projected from a reference pathway through KEGG orthologs, so not all of it need apply to this organism.
Class: Metabolism > Amino acid metabolism

Reactions
5-Oxopentanoate <=> Glutarate. 5-Oxopentanoate + NAD+ + H2O <=> Glutarate + NADH + H+ (R02401, EC 1.2.1.20). Catalysed by succinate-semialdehyde dehydrogenase / glutarate-semialdehyde dehydrogenase: gabD (SHEWBE_4313).
Glutaryl-CoA => Crotonoyl-CoA. Glutaryl-CoA + Electron-transferring flavoprotein <=> Crotonoyl-CoA + Reduced electron-transferring flavoprotein + CO2 (R02488, EC 1.3.8.6). Catalysed by glutaryl-CoA dehydrogenase: gcdH (SHEWBE_4197).
Crotonoyl-CoA => (S)-3-Hydroxybutanoyl-CoA. (S)-3-Hydroxybutanoyl-CoA <=> Crotonoyl-CoA + H2O (R03026, EC 4.2.1.17). Catalysed by 3-hydroxyacyl-CoA dehydrogenase / enoyl-CoA hydratase / 3-hydroxybutyryl-CoA epimerase: yfcX (SHEWBE_2209); 3-hydroxyacyl-CoA dehydrogenase / enoyl-CoA hydratase / 3-hydroxybutyryl-CoA epimerase / enoyl-CoA isomerase: fadB (SHEWBE_0597).
(S)-3-Hydroxybutanoyl-CoA <=> Acetoacetyl-CoA. (S)-3-Hydroxybutanoyl-CoA + NAD+ <=> Acetoacetyl-CoA + NADH + H+ (R01975, EC 1.1.1.35). Catalysed by 3-hydroxyacyl-CoA dehydrogenase / enoyl-CoA hydratase / 3-hydroxybutyryl-CoA epimerase: yfcX; 3-hydroxyacyl-CoA dehydrogenase / enoyl-CoA hydratase / 3-hydroxybutyryl-CoA epimerase / enoyl-CoA isomerase: fadB.
Acetoacetyl-CoA => Acetyl-CoA. 2 Acetyl-CoA <=> CoA + Acetoacetyl-CoA (R00238, EC 2.3.1.9). Catalysed by acetyl-CoA C-acetyltransferase: atoB (SHEWBE_2028).
[Dihydrolipoyllysine-residue succinyltransferase] S-glutaryldihydrolipoyllysine => Glutaryl-CoA. Glutaryl-CoA + Enzyme N6-(dihydrolipoyl)lysine <=> CoA + [Dihydrolipoyllysine-residue succinyltransferase] S-glutaryldihydrolipoyllysine (R02571, EC 2.3.1.61). Catalysed by 2-oxoglutarate dehydrogenase E2 component (dihydrolipoamide succinyltransferase): sucB (SHEWBE_3171).
Enzyme N6-(dihydrolipoyl)lysine => Enzyme N6-(lipoyl)lysine. Enzyme N6-(dihydrolipoyl)lysine + NAD+ <=> Enzyme N6-(lipoyl)lysine + NADH + H+ (R07618, EC 1.8.1.4). Catalysed by dihydrolipoyl dehydrogenase: lpd (SHEWBE_0912).
